Protein pupylation in Pseudarthrobacter equi

Class: Protein modification. Proteins placed by automatic annotation (unreviewed entries).

Other members. Genes: pafA (SAMN04489743_2322, A0A1H1Z6T1)
